Pathway: Phenylalanine metabolism - Xiashengella succiniciproducens
KEGG pathway alkq00360
Organism: Xiashengella succiniciproducens (Prokaryotes > Bacteria > Bacteroidota > Xiashengella)
Genes are placed on KEGG's reference pathway by orthology. The organism may not use every step.
Class: Metabolism > Amino acid metabolism

[Reactions]
- Phenylacetic acid => Phenylacetyl-CoA. ATP + Phenylacetic acid + CoA <=> AMP + Diphosphate + Phenylacetyl-CoA (R02539, EC 6.2.1.30). Catalysed by phenylacetate-CoA ligase: M9189_10235, M9189_10855.
- (3S)-3-Hydroxyadipyl-CoA => 3-Oxoadipyl-CoA. (3S)-3-Hydroxyadipyl-CoA + NAD+ <=> 3-Oxoadipyl-CoA + NADH + H+ (R06941, EC 1.1.1.157). Catalysed by 3-hydroxybutyryl-CoA dehydrogenase: M9189_04925.
- Phenylpyruvate <=> L-Phenylalanine. L-Phenylalanine + 2-Oxoglutarate <=> Phenylpyruvate + L-Glutamate (R00694, EC 2.6.1.1, 2.6.1.9). Catalysed by aspartate aminotransferase: M9189_02230, M9189_05770; histidinol-phosphate aminotransferase: hisC (M9189_01865).
